Organism: Oryza sativa Japonica Group
Source: MapMan bin assignment (MapMan store resource 541)

Genes assigned to this bin (1):
- LOC4327779 (exportin-2)

MapMan bin: Protein translocation > nucleus > nucleocytoplasmic transport > nuclear transport receptor activities > export karyopherin (XPO2)
Identifier: 23.5.2.1.8
Parent bin: Protein translocation > nucleus > nucleocytoplasmic transport > nuclear transport receptor activities
